Organism: Acetobacter persici. Proteins placed by automatic annotation (unreviewed entries).

Sub-pathway: pyridoxine 5'-phosphate from D-erythrose 4-phosphate
Step 4 of 5: 4-hydroxythreonine-4-phosphate dehydrogenase (EC 1.1.1.262). Genes: pdxA3 (DmAi_27560, A0A6V8IC99)
  4-(phosphooxy)-L-threonine + NAD(+) = 3-amino-2-oxopropyl phosphate + CO2 + NADH [RHEA:32275]
Step 5 of 5: pyridoxine 5'-phosphate synthase (EC 2.6.99.2). Genes: pdxJ (DmAi_27550, A0A6V8IDP1)
  3-amino-2-oxopropyl phosphate + 1-deoxy-D-xylulose 5-phosphate = pyridoxine 5'-phosphate + phosphate + 2 H2O + H(+) [RHEA:15265]

Pathway: pyridoxine 5'-phosphate biosynthesis (cofactor biosynthesis) in Acetobacter persici.
